# Protein export - Congregibacter brevis
KEGG pathway cbrv03060
Organism: Congregibacter brevis (Prokaryotes > Bacteria > other Gammaproteobacteria > Congregibacter)
The steps and any description are KEGG's general ones. This genome's genes are matched to them by orthology.
Only part of this genome's gene assignments is listed here.
Class: Genetic Information Processing > Folding, sorting and degradation

## Genes
  ffs (R0137_10680): signal recognition particle 4.5S RNA [K01983]
  secA (R0137_07370): preprotein translocase subunit SecA [K03070; EC 7.4.2.8]
  secB (R0137_01780): preprotein translocase subunit SecB [K03071]
  secE (R0137_16050): preprotein translocase subunit SecE [K03073]
  secF (R0137_13340): preprotein translocase subunit SecF [K03074]
  secG (R0137_05575): preprotein translocase subunit SecG [K03075]
  secY (R0137_15870): preprotein translocase subunit SecY [K03076]
  lepB (R0137_12755): signal peptidase I [K03100; EC 3.4.21.89]
  lspA (R0137_14775): signal peptidase II [K03101; EC 3.4.23.36]
  ffh (R0137_13560): signal recognition particle subunit SRP54 [K03106; EC 3.6.5.4]
  ftsY (R0137_02785): fused signal recognition particle receptor [K03110]
  tatA (R0137_01600): sec-independent protein translocase protein TatA [K03116]
  tatB (R0137_01605): sec-independent protein translocase protein TatB [K03117]
  tatC (R0137_01610): sec-independent protein translocase protein TatC [K03118]
  yajC (R0137_11930): preprotein translocase subunit YajC [K03210]
  yidC (R0137_02470): YidC/Oxa1 family membrane protein insertase [K03217]
